Fatty acid biosynthesis in Desulfosporosinus youngiae DSM 17734

Class: Lipid metabolism. Proteins placed by automatic annotation (unreviewed entries).

Member: beta-ketoacyl-[acyl-carrier-protein] synthase III (EC 2.3.1.180); branched-chain beta-ketoacyl-[acyl-carrier-protein] synthase (EC 2.3.1.300). Genes: fabH (DesyoDRAFT_4480, H5XYF5)
  malonyl-[ACP] + acetyl-CoA + H(+) = 3-oxobutanoyl-[ACP] + CO2 + CoA [RHEA:12080]
  2-methylpropanoyl-CoA + malonyl-[ACP] + H(+) = 4-methyl-3-oxopentanoyl-[ACP] + CO2 + CoA [RHEA:42268]
  3-methylbutanoyl-CoA + malonyl-[ACP] + H(+) = 5-methyl-3-oxohexanoyl-[ACP] + CO2 + CoA [RHEA:42272]
  (2S)-2-methylbutanoyl-CoA + malonyl-[ACP] + H(+) = (4S)-4-methyl-3-oxohexanoyl-[ACP] + CO2 + CoA [RHEA:42276]
Member: 3-oxoacyl-[acyl-carrier-protein] reductase (EC 1.1.1.100). Genes: DesyoDRAFT_2352 (H5XUY0), DesyoDRAFT_4477 (H5XYF2)
  a (3R)-hydroxyacyl-[ACP] + NADP(+) = a 3-oxoacyl-[ACP] + NADPH + H(+) [RHEA:17397]
Member: beta-ketoacyl-[acyl-carrier-protein] synthase I (EC 2.3.1.41); beta-ketoacyl-[acyl-carrier-protein] synthase II (EC 2.3.1.179). Genes: DesyoDRAFT_4474 (H5XYE9)
  a fatty acyl-[ACP] + malonyl-[ACP] + H(+) = a 3-oxoacyl-[ACP] + holo-[ACP] + CO2 [RHEA:22836]
  (9Z)-hexadecenoyl-[ACP] + malonyl-[ACP] + H(+) = 3-oxo-(11Z)-octadecenoyl-[ACP] + holo-[ACP] + CO2 [RHEA:55040]
Other members. Genes: DesyoDRAFT_0925 (H5XSJ7), acpP (DesyoDRAFT_4476, H5XYF1)
